Organism: Bambusicola thoracicus. Proteins placed by automatic annotation (unreviewed entries).

Sub-pathway: L-ascorbate from UDP-alpha-D-glucuronate
Step 4 of 4: L-gulonolactone oxidase (EC 1.1.3.8). Genes: CIB84_008444 (A0A2P4SUM7)
  L-gulono-1,4-lactone + O2 = L-ascorbate + H2O2 + H(+) [RHEA:32363]

Pathway: L-ascorbate biosynthesis via UDP-alpha-D-glucuronate pathway (cofactor biosynthesis) in Bambusicola thoracicus.
